Organism: Oryzicola mucosus. Proteins placed by automatic annotation (unreviewed entries).

Sub-pathway: phosphatidylethanolamine from CDP-diacylglycerol
Step 2 of 2: phosphatidylserine decarboxylase (EC 4.1.1.65). Genes: psd (ICI42_14190, A0A8J6PX16)
  a 1,2-diacyl-sn-glycero-3-phospho-L-serine + H(+) = a 1,2-diacyl-sn-glycero-3-phosphoethanolamine + CO2 [RHEA:20828]

Pathway: phosphatidylethanolamine biosynthesis (phospholipid metabolism) in Oryzicola mucosus.
